Pathway: Phenylpropanoid biosynthesis - Vigna angularis (adzuki bean)
KEGG pathway var00940
Organism: Vigna angularis (adzuki bean) (Eukaryotes > Plants > Eudicots > Pea family)
Genes are placed on KEGG's reference pathway by orthology. The organism may not use every step.
Class: Metabolism > Biosynthesis of other secondary metabolites

Phenylpropanoids are a group of plant secondary metabolites derived from phenylalanine and having a wide variety of functions both as structural and signaling molecules. Phenylalanine is first converted to cinnamic acid by deamination. It is followed by hydroxylation and frequent methylation to generate coumaric acid and other acids with a phenylpropane (C6-C3) unit. Reduction of the CoA-activated carboxyl groups of these acids results in the corresponding aldehydes and alcohols. The alcohols are called monolignols, the starting compounds for biosynthesis of lignin.

## Monolignol biosynthesis, phenylalanine/tyrosine => monolignol (module M00039, complete in this genome)
(1) L-Phenylalanine => trans-Cinnamate. L-Phenylalanine <=> trans-Cinnamate + Ammonia (R00697, EC 4.3.1.24). Catalysed by phenylalanine ammonia-lyase: 108322393, 108322394, 108324009, 108324188, 108324227, 108326061, 108337955.
(2) trans-Cinnamate => 4-Coumarate. trans-Cinnamate + [Reduced NADPH---hemoprotein reductase] + Oxygen <=> 4-Coumarate + [Oxidized NADPH---hemoprotein reductase] + H2O (R02253, EC 1.14.14.91). Catalysed by trans-cinnamate 4-monooxygenase: 108325108, 108338193, 108341749.
(3) New starting compound: L-Tyrosine => 4-Coumarate. Reaction R00737. No gene is listed for this step.
(4) 4-Coumarate => p-Coumaroyl-CoA. ATP + 4-Coumarate + CoA <=> AMP + Diphosphate + p-Coumaroyl-CoA (R01616, EC 6.2.1.12). Catalysed by 4-coumarate--CoA ligase: 108320913, 108322006, 108322133, 108322156, 108322188, 108322554, 108333016, 108333968, 108335989, 108340004, 108341430, 108343957, 108344458.
(5) p-Coumaroyl-CoA => 4-Hydroxycinnamyl aldehyde. 4-Hydroxycinnamyl aldehyde + CoA + NADP+ <=> p-Coumaroyl-CoA + NADPH + H+ (R01615, EC 1.2.1.44). Catalysed by cinnamoyl-CoA reductase: 108320633, 108334476.
(6) 4-Hydroxycinnamyl aldehyde => 4-Coumaryl alcohol. 4-Hydroxycinnamyl aldehyde + NADPH + H+ <=> 4-Coumaryl alcohol + NADP+ (R07437, EC 1.1.1.195). Catalysed by cinnamyl-alcohol dehydrogenase: 108323867, 108324866, 108337139, 108341876; cinnamyl-alcohol dehydrogenase: 108319380, 108319384, 108319387, 108319395, 108341889.
(7) From the product of step 4: p-Coumaroyl-CoA => 4-Coumaroylshikimate. p-Coumaroyl-CoA + Shikimate <=> CoA + 4-Coumaroylshikimate (R02416, EC 2.3.1.133). Catalysed by shikimate O-hydroxycinnamoyltransferase: 108320436, 108320670, 108322157, 108327506, 108327969, 108328104, 108332986, 108333279, 108334012, 108340936, 108341411, 108342055, 108344777, 108345150, 108345236, 108346708.
(8) 4-Coumaroylshikimate => 5-O-Caffeoylshikimic acid. 4-Coumaroylshikimate + [Reduced NADPH---hemoprotein reductase] + Oxygen <=> 5-O-Caffeoylshikimic acid + [Oxidized NADPH---hemoprotein reductase] + H2O (R06582, EC 1.14.14.96). Catalysed by 5-O-(4-coumaroyl)-D-quinate 3'-monooxygenase: 108346061.
(9) 5-O-Caffeoylshikimic acid => Caffeoyl-CoA. 5-O-Caffeoylshikimic acid + CoA <=> Caffeoyl-CoA + Shikimate (R07433, EC 2.3.1.133). Catalysed by shikimate O-hydroxycinnamoyltransferase: 108320436, 108320670, 108322157, 108327506, 108327969, 108328104, 108332986, 108333279, 108334012, 108340936, 108341411, 108342055, 108344777, 108345150, 108345236, 108346708.
(10) Caffeoyl-CoA => Feruloyl-CoA. S-Adenosyl-L-methionine + Caffeoyl-CoA <=> S-Adenosyl-L-homocysteine + Feruloyl-CoA (R01942, EC 2.1.1.104). Catalysed by caffeoyl-CoA O-methyltransferase: 108335258, 108335869, 108336243, 108340257, 108343562, 108344892, 108347170, 108347202, 108347316, 128196442.
(11) Feruloyl-CoA => Coniferyl aldehyde. Coniferyl aldehyde + CoA + NADP+ <=> Feruloyl-CoA + NADPH + H+ (R02193, EC 1.2.1.44). Catalysed by cinnamoyl-CoA reductase: 108320633, 108334476.
(12) Coniferyl aldehyde => Coniferyl alcohol. Coniferyl alcohol + NADP+ <=> Coniferyl aldehyde + NADPH + H+ (R02593, EC 1.1.1.195). Catalysed by cinnamyl-alcohol dehydrogenase: 108323867, 108324866, 108337139, 108341876; cinnamyl-alcohol dehydrogenase: 108319380, 108319384, 108319387, 108319395, 108341889.
(13) From the product of step 11: Coniferyl aldehyde => 5-Hydroxyconiferaldehyde. Coniferyl aldehyde + NADPH + H+ + Oxygen <=> 5-Hydroxyconiferaldehyde + NADP+ + H2O (R06572, EC 1.14.13.-). Catalysed by ferulate-5-hydroxylase: 108333665, 108335166.
(14) 5-Hydroxyconiferaldehyde => Sinapoyl aldehyde. 5-Hydroxyconiferaldehyde + S-Adenosyl-L-methionine <=> Sinapoyl aldehyde + S-Adenosyl-L-homocysteine (R06576, EC 2.1.1.68). Catalysed by caffeic acid 3-O-methyltransferase / acetylserotonin O-methyltransferase / flavone 3'-O-methyltransferase: 108322235, 108322321, 108331569, 108332176, 108337604, 108347163.
(15) Sinapoyl aldehyde => Sinapyl alcohol. Sinapyl alcohol + NADP+ <=> Sinapoyl aldehyde + NADPH + H+ (R03918, EC 1.1.1.195). Catalysed by cinnamyl-alcohol dehydrogenase: 108323867, 108324866, 108337139, 108341876; cinnamyl-alcohol dehydrogenase: 108319380, 108319384, 108319387, 108319395, 108341889.

## Further reactions
- trans-Cinnamate => Cinnamoyl-CoA. ATP + trans-Cinnamate + CoA <=> AMP + Diphosphate + Cinnamoyl-CoA (R02255, EC 6.2.1.12). Catalysed by 4-coumarate--CoA ligase: 108320913, 108322006, 108322133, 108322156, 108322188, 108322554, 108333016, 108333968, 108335989, 108340004, 108341430, 108343957, 108344458.
- Cinnamoyl-CoA => Cinnamaldehyde. Cinnamaldehyde + CoA + NADP+ <=> Cinnamoyl-CoA + NADPH + H+ (R02506, EC 1.2.1.44). Catalysed by cinnamoyl-CoA reductase: 108320633, 108334476.
- Cinnamoyl-CoA => p-Coumaroyl-CoA. Cinnamoyl-CoA + [Reduced NADPH---hemoprotein reductase] + Oxygen <=> p-Coumaroyl-CoA + [Oxidized NADPH---hemoprotein reductase] + H2O (R08815, EC 1.14.14.91). Catalysed by trans-cinnamate 4-monooxygenase: 108325108, 108338193, 108341749.
- p-Coumaroyl-CoA => p-Coumaroyl quinic acid. p-Coumaroyl-CoA + Quinate <=> CoA + p-Coumaroyl quinic acid (R07432, EC 2.3.1.133). Catalysed by shikimate O-hydroxycinnamoyltransferase: 108320436, 108320670, 108322157, 108327506, 108327969, 108328104, 108332986, 108333279, 108334012, 108340936, 108341411, 108342055, 108344777, 108345150, 108345236, 108346708.
- p-Coumaroyl quinic acid => Chlorogenate. p-Coumaroyl quinic acid + [Reduced NADPH---hemoprotein reductase] + Oxygen <=> Chlorogenate + [Oxidized NADPH---hemoprotein reductase] + H2O (R04342, EC 1.14.14.96). Catalysed by 5-O-(4-coumaroyl)-D-quinate 3'-monooxygenase: 108346061.
- Chlorogenate => Caffeoyl-CoA. Caffeoyl-CoA + Quinate <=> CoA + Chlorogenate (R01945, EC 2.3.1.133). Catalysed by shikimate O-hydroxycinnamoyltransferase: 108320436, 108320670, 108322157, 108327506, 108327969, 108328104, 108332986, 108333279, 108334012, 108340936, 108341411, 108342055, 108344777, 108345150, 108345236, 108346708.
- Caffeoyl-CoA => Caffeic aldehyde. Caffeic aldehyde + CoA + NADP+ <=> Caffeoyl-CoA + NADPH + H+ (R01941, EC 1.2.1.44). Catalysed by cinnamoyl-CoA reductase: 108320633, 108334476.
- Caffeic aldehyde => Caffeyl alcohol. Caffeic aldehyde + NADPH + H+ <=> Caffeyl alcohol + NADP+ (R06571, EC 1.1.1.195). Catalysed by cinnamyl-alcohol dehydrogenase: 108323867, 108324866, 108337139, 108341876.
- Caffeyl alcohol => Coniferyl alcohol. Caffeyl alcohol + S-Adenosyl-L-methionine <=> Coniferyl alcohol + S-Adenosyl-L-homocysteine (R06575, EC 2.1.1.68). Catalysed by caffeic acid 3-O-methyltransferase / acetylserotonin O-methyltransferase / flavone 3'-O-methyltransferase: 108322235, 108322321, 108331569, 108332176, 108337604, 108347163.
- Coniferyl alcohol => Coniferin. UDP-glucose + Coniferyl alcohol <=> UDP + Coniferin (R02594, EC 2.4.1.111). Catalysed by coniferyl-alcohol glucosyltransferase: 108325049, 108335423, 108338476, 108347206.
- Coniferyl alcohol <=> Guaiacyl lignin (R02596, EC 1.11.1.7). Catalysed by peroxidase: 108318678, 108318738, 108318765, 108319524, 108321112, 108321297, 108321360, 108321362, 108321440, 108321963, 108322168, 108322789, 108323889, 108323915, 108324409, 108324977, 108325275, 108325572, 108325857, 108327706, 108327974, 108328088, 108328249, 108328319, 108328651, 108328831, 108329954, 108330673, 108331175, 108331402, 108332070, 108333252, 108333420, 108333552, 108333810, 108334119, 108334230, 108334685, 108334808, 108334988, 108335163, 108335172, 108335606, 108336369, 108337158, 108337188, 108337233, 108337273, 108337338, 108337529, 108337593, 108337684, 108338012, 108338053, 108339597, 108339644, 108339962, 108340048, 108340339, 108340507, 108341597, 108341727, 108341793, 108341908, 108342313, 108342418, 108342486, 108342599, 108342654, 108343028, 108343109, 108343153, 108343171, 108343173, 108344786, 108344790, 108345094, 108347230, 108347237, 128193302, 128194210; peroxiredoxin 6: 108319109.
- Coniferyl alcohol => 5-Hydroxyconiferyl alcohol. Coniferyl alcohol + NADPH + H+ + Oxygen <=> 5-Hydroxyconiferyl alcohol + NADP+ + H2O (R06573, EC 1.14.13.-). Catalysed by ferulate-5-hydroxylase: 108333665, 108335166.
- 5-Hydroxyconiferyl alcohol => Sinapyl alcohol. 5-Hydroxyconiferyl alcohol + S-Adenosyl-L-methionine <=> Sinapyl alcohol + S-Adenosyl-L-homocysteine (R06577, EC 2.1.1.68). Catalysed by caffeic acid 3-O-methyltransferase / acetylserotonin O-methyltransferase / flavone 3'-O-methyltransferase: 108322235, 108322321, 108331569, 108332176, 108337604, 108347163.
- Sinapyl alcohol => Syringin. UDP-glucose + Sinapyl alcohol <=> UDP + Syringin (R03605, EC 2.4.1.111). Catalysed by coniferyl-alcohol glucosyltransferase: 108325049, 108335423, 108338476, 108347206.
- Sinapyl alcohol <=> Syringyl lignin (R03919, EC 1.11.1.7). Catalysed by peroxidase: 108318678, 108318738, 108318765, 108319524, 108321112, 108321297, 108321360, 108321362, 108321440, 108321963, 108322168, 108322789, 108323889, 108323915, 108324409, 108324977, 108325275, 108325572, 108325857, 108327706, 108327974, 108328088, 108328249, 108328319, 108328651, 108328831, 108329954, 108330673, 108331175, 108331402, 108332070, 108333252, 108333420, 108333552, 108333810, 108334119, 108334230, 108334685, 108334808, 108334988, 108335163, 108335172, 108335606, 108336369, 108337158, 108337188, 108337233, 108337273, 108337338, 108337529, 108337593, 108337684, 108338012, 108338053, 108339597, 108339644, 108339962, 108340048, 108340339, 108340507, 108341597, 108341727, 108341793, 108341908, 108342313, 108342418, 108342486, 108342599, 108342654, 108343028, 108343109, 108343153, 108343171, 108343173, 108344786, 108344790, 108345094, 108347230, 108347237, 128193302, 128194210; peroxiredoxin 6: 108319109.
- 5-Hydroxyconiferyl alcohol <=> 5-Hydroxy-guaiacyl lignin (R07443, EC 1.11.1.7). Catalysed by peroxidase: 108318678, 108318738, 108318765, 108319524, 108321112, 108321297, 108321360, 108321362, 108321440, 108321963, 108322168, 108322789, 108323889, 108323915, 108324409, 108324977, 108325275, 108325572, 108325857, 108327706, 108327974, 108328088, 108328249, 108328319, 108328651, 108328831, 108329954, 108330673, 108331175, 108331402, 108332070, 108333252, 108333420, 108333552, 108333810, 108334119, 108334230, 108334685, 108334808, 108334988, 108335163, 108335172, 108335606, 108336369, 108337158, 108337188, 108337233, 108337273, 108337338, 108337529, 108337593, 108337684, 108338012, 108338053, 108339597, 108339644, 108339962, 108340048, 108340339, 108340507, 108341597, 108341727, 108341793, 108341908, 108342313, 108342418, 108342486, 108342599, 108342654, 108343028, 108343109, 108343153, 108343171, 108343173, 108344786, 108344790, 108345094, 108347230, 108347237, 128193302, 128194210; peroxiredoxin 6: 108319109.
- Caffeic aldehyde => Coniferyl aldehyde. Caffeic aldehyde + S-Adenosyl-L-methionine <=> Coniferyl aldehyde + S-Adenosyl-L-homocysteine (R06574, EC 2.1.1.68). Catalysed by caffeic acid 3-O-methyltransferase / acetylserotonin O-methyltransferase / flavone 3'-O-methyltransferase: 108322235, 108322321, 108331569, 108332176, 108337604, 108347163.
- Coniferyl aldehyde => Ferulate. Coniferyl aldehyde + H2O + NAD+ <=> Ferulate + NADH + H+ (R05700, EC 1.2.1.68). Catalysed by coniferyl-aldehyde dehydrogenase: 108345057, 108346139, 108346954, 108346986.
- Ferulate => Feruloyl-CoA. ATP + Ferulate + CoA <=> AMP + Diphosphate + Feruloyl-CoA (R02194, EC 6.2.1.12). Catalysed by 4-coumarate--CoA ligase: 108320913, 108322006, 108322133, 108322156, 108322188, 108322554, 108333016, 108333968, 108335989, 108340004, 108341430, 108343957, 108344458.
- 5-Hydroxyferuloyl-CoA => 5-Hydroxyconiferaldehyde. 5-Hydroxyferuloyl-CoA + NADPH + H+ <=> 5-Hydroxyconiferaldehyde + CoA + NADP+ (R06569, EC 1.2.1.44). Catalysed by cinnamoyl-CoA reductase: 108320633, 108334476.
- 5-Hydroxyconiferaldehyde => 5-Hydroxyconiferyl alcohol. 5-Hydroxyconiferaldehyde + NADPH + H+ <=> 5-Hydroxyconiferyl alcohol + NADP+ (R06570, EC 1.1.1.195). Catalysed by cinnamyl-alcohol dehydrogenase: 108323867, 108324866, 108337139, 108341876; cinnamyl-alcohol dehydrogenase: 108319380, 108319384, 108319387, 108319395, 108341889.
- 5-Hydroxyferuloyl-CoA => Sinapoyl-CoA. 5-Hydroxyferuloyl-CoA + S-Adenosyl-L-methionine <=> Sinapoyl-CoA + S-Adenosyl-L-homocysteine (R06578, EC 2.1.1.104). Catalysed by caffeoyl-CoA O-methyltransferase: 108335258, 108335869, 108336243, 108340257, 108343562, 108344892, 108347170, 108347202, 108347316, 128196442.
- Sinapoyl-CoA => Sinapoyl aldehyde. Sinapoyl aldehyde + CoA + NADP+ <=> Sinapoyl-CoA + NADPH + H+ (R02220, EC 1.2.1.44). Catalysed by cinnamoyl-CoA reductase: 108320633, 108334476.
- Sinapoyl aldehyde => Sinapate. Sinapoyl aldehyde + NAD+ + H2O <=> Sinapate + NADH + H+ (R07441, EC 1.2.1.68). Catalysed by coniferyl-aldehyde dehydrogenase: 108345057, 108346139, 108346954, 108346986.
- Sinapate => Sinapoyl-CoA. ATP + Sinapate + CoA <=> AMP + Diphosphate + Sinapoyl-CoA (R02221, EC 6.2.1.12). Catalysed by 4-coumarate--CoA ligase: 108320913, 108322006, 108322133, 108322156, 108322188, 108322554, 108333016, 108333968, 108335989, 108340004, 108341430, 108343957, 108344458.
- Sinapoyl aldehyde => Sinapate. Sinapoyl aldehyde + NADP+ + H2O <=> Sinapate + NADPH + H+ (R07442, EC 1.2.1.68). Catalysed by coniferyl-aldehyde dehydrogenase: 108345057, 108346139, 108346954, 108346986.
- Ferulate => 5-Hydroxyferulic acid. Ferulate + NADPH + H+ + Oxygen <=> 5-Hydroxyferulic acid + NADP+ + H2O (R07440, EC 1.14.13.-). Catalysed by ferulate-5-hydroxylase: 108333665, 108335166.
- 5-Hydroxyferulic acid => Sinapate. S-Adenosyl-L-methionine + 5-Hydroxyferulic acid <=> S-Adenosyl-L-homocysteine + Sinapate (R02379, EC 2.1.1.68). Catalysed by caffeic acid 3-O-methyltransferase / acetylserotonin O-methyltransferase / flavone 3'-O-methyltransferase: 108322235, 108322321, 108331569, 108332176, 108337604, 108347163.
- 5-Hydroxyferulic acid => 5-Hydroxyferuloyl-CoA. 5-Hydroxyferulic acid + CoA + ATP <=> 5-Hydroxyferuloyl-CoA + AMP + Diphosphate (R06583, EC 6.2.1.12). Catalysed by 4-coumarate--CoA ligase: 108320913, 108322006, 108322133, 108322156, 108322188, 108322554, 108333016, 108333968, 108335989, 108340004, 108341430, 108343957, 108344458.
- Coniferyl aldehyde => Ferulate. Coniferyl aldehyde + H2O + NADP+ <=> Ferulate + NADPH + H+ (R05701, EC 1.2.1.68). Catalysed by coniferyl-aldehyde dehydrogenase: 108345057, 108346139, 108346954, 108346986.
- Caffeate => Caffeoyl-CoA. ATP + Caffeate + CoA <=> AMP + Diphosphate + Caffeoyl-CoA (R01943, EC 6.2.1.12). Catalysed by 4-coumarate--CoA ligase: 108320913, 108322006, 108322133, 108322156, 108322188, 108322554, 108333016, 108333968, 108335989, 108340004, 108341430, 108343957, 108344458.
- Caffeate => Ferulate. S-Adenosyl-L-methionine + Caffeate <=> S-Adenosyl-L-homocysteine + Ferulate (R03366, EC 2.1.1.68). Catalysed by caffeic acid 3-O-methyltransferase / acetylserotonin O-methyltransferase / flavone 3'-O-methyltransferase: 108322235, 108322321, 108331569, 108332176, 108337604, 108347163.
- 4-Coumaryl alcohol => 4-Hydroxycinnamyl alcohol 4-D-glucoside. UDP-glucose + 4-Coumaryl alcohol <=> UDP + 4-Hydroxycinnamyl alcohol 4-D-glucoside (R04005, EC 2.4.1.111). Catalysed by coniferyl-alcohol glucosyltransferase: 108325049, 108335423, 108338476, 108347206.
- 4-Coumaryl alcohol <=> p-Hydroxyphenyl lignin (R04007, EC 1.11.1.7). Catalysed by peroxidase: 108318678, 108318738, 108318765, 108319524, 108321112, 108321297, 108321360, 108321362, 108321440, 108321963, 108322168, 108322789, 108323889, 108323915, 108324409, 108324977, 108325275, 108325572, 108325857, 108327706, 108327974, 108328088, 108328249, 108328319, 108328651, 108328831, 108329954, 108330673, 108331175, 108331402, 108332070, 108333252, 108333420, 108333552, 108333810, 108334119, 108334230, 108334685, 108334808, 108334988, 108335163, 108335172, 108335606, 108336369, 108337158, 108337188, 108337233, 108337273, 108337338, 108337529, 108337593, 108337684, 108338012, 108338053, 108339597, 108339644, 108339962, 108340048, 108340339, 108340507, 108341597, 108341727, 108341793, 108341908, 108342313, 108342418, 108342486, 108342599, 108342654, 108343028, 108343109, 108343153, 108343171, 108343173, 108344786, 108344790, 108345094, 108347230, 108347237, 128193302, 128194210; peroxiredoxin 6: 108319109.
- 5-O-Caffeoylshikimic acid => Caffeate. 5-O-Caffeoylshikimic acid + H2O <=> Caffeate + Shikimate (R10701, EC 3.1.1.-). Catalysed by caffeoylshikimate esterase: 108322700, 108325139, 108325843, 108329373, 108345247, 108346123.

## Modules complete in this genome
- Flavanone biosynthesis, phenylalanine => naringenin (M00137)
- Monolignol biosynthesis, phenylalanine/tyrosine => monolignol (M00039)
